Transport of Mature mRNAs Derived from Intronless Transcripts

Organism: Sus scrofa
Source: Reactome R-SSC-159234; GO: mRNA export from nucleus (GO:0006406)

Inferred computationally, by protein orthology, from the curated human pathway; names of forms and residue numbers follow that pathway's proteins.

Part of: Transport of Mature Transcript to Cytoplasm
Sub-pathways:
- Transport of the SLBP Dependant Mature mRNA
- Transport of Mature mRNA Derived from an Intronless Transcript
- Transport of the SLBP independent Mature mRNA

Participating genes (sub-pathways included) (48): A0A8W4F7V8, A0A8W4FF30, A0A8W4FJ50, AAAS, ALYREF, CPSF2, CPSF3, CPSF4, EIF4E, F1SRM6, FIP1L1, LOC100627016, LOC110258677, NCBP1, NCBP2, NDC1, NPAP1, NUP107, NUP133, NUP153, NUP155, NUP160, NUP188, NUP205, NUP210, NUP214, NUP35, NUP37, NUP42, NUP43, NUP50, NUP54, NUP58, NUP62, NUP85, NUP88, NUP93, NUP98, NXF1, POM121C, RAE1, RGPD4, SEC13, SEH1L, SLBP, SYMPK, TPR, WDR33